Receptor: IL17RD
Organism: Macaca mulatta

Ligands in cell-cell communication lists:
IL17A: listed by ConnectomeDB2025; inferred from the human pair; PMID 31175175
TNFRSF1B: listed by ConnectomeDB2025; inferred from the human pair; PMID 25378394